Pathway: Riboflavin metabolism - Perca fluviatilis (European perch)
KEGG pathway pflt00740
Organism: Perca fluviatilis (European perch) (Eukaryotes > Animals > Fishes > other Teleostei)
Projected from a reference pathway through KEGG orthologs, so not all of it need apply to this organism.
Only part of this genome's gene assignments is listed here.
Class: Metabolism > Metabolism of cofactors and vitamins

[Reactions]
* Riboflavin => FMN. ATP + Riboflavin <=> ADP + FMN (R00549, EC 2.7.1.26). Catalysed by riboflavin kinase: rfk (120561430).
* FMN => FAD. ATP + FMN <=> Diphosphate + FAD (R00161, EC 2.7.7.2). Catalysed by FAD synthetase: flad1 (120563117).
* FMN => Riboflavin. FMN + H2O <=> Riboflavin + Orthophosphate (R00548, EC 3.1.3.2). Catalysed by tartrate-resistant acid phosphatase type 5: acp5a (120555979).
* FAD => FMN. FAD + H2O <=> AMP + FMN (R00160, EC 3.6.1.9). Catalysed by ectonucleotide pyrophosphatase/phosphodiesterase family member 1/3: 120571122.
